Minicystis-rosea (paromita98/RECONSTRUCTION-OF-GENOME-SCALE-METABOLIC-MODEL): glycerophosphodiester degradation
Organism: Minicystis rosea
12 reactions.

1. sn-Glycero-3-phosphocholine glycerophosphohydrolase (rxn00758_c0), EC 3.1.4.46
   H2O + Glycerophosphocholine => H+ + Choline + Glycerol-3-phosphate  (cytosol)

2. glycerol-3-phosphate dehydrogenase (menaquinone 7) (rxn05739_c0), EC 1.1.5.3
   Glycerol-3-phosphate + Menaquinone 7 => Glycerone-phosphate + mql7  (cytosol)

3. sn-glycerol 3-phosphate:ubiquinone-8 oxidoreductase (rxn08556_c0), EC 1.1.5.3
   Glycerol-3-phosphate + Ubiquinone-8 => Glycerone-phosphate + Ubiquinol-8  (cytosol)

4. glycerol-3-phosphate dehydrogenase (menaquinone-8) (rxn08557_c0), EC 1.1.5.3
   Glycerol-3-phosphate + Menaquinone 8 => Glycerone-phosphate + Menaquinol 8  (cytosol)

5. anaerobic glycerol-3-phosphate dehydrogenase (rxn08558_c0), EC 1.1.5.3
   Glycerol-3-phosphate + 2-Demethylmenaquinone 8 => Glycerone-phosphate + 2-Demethylmenaquinol 8  (cytosol)

6. glycerol-3-phosphate dehydrogenase (methylmenaquinone 7) (rxn13709_c0), EC 1.1.5.3
   Glycerol-3-phosphate + methylmenaquinone 7 => Glycerone-phosphate + methymenaquinol 7  (cytosol)

7. sn-glycerol 3-phosphate:ubiquinone oxidoreductase (rxn14017_c0), EC 1.1.5.3
   Glycerol-3-phosphate + Q => Glycerone-phosphate + QH2  (cytosol)

8. sn-glycerol 3-phosphate:quinone oxidoreductase (rxn14229_c0), EC 1.1.5.3
   Glycerol-3-phosphate + Chinone => Glycerone-phosphate + Quinol  (cytosol)

9. 1-(sn-glycero-3-phospho)-1D-myo-inositol glycerophosphohydrolase (rxn00889_c0), EC 3.1.4.46
   H2O + sn-glycero-3-Phospho-1-inositol => H+ + Glycerol-3-phosphate + L-Inositol  (cytosol)

10. sn-Glycero-3-phosphoethanolamine glycerophosphohydrolase (rxn01073_c0), EC 3.1.4.46
   H2O + Glycerophosphoethanolamine => H+ + Aminoethanol + Glycerol-3-phosphate  (cytosol)

11. Glycerophosphodiester phosphodiesterase (Glycerophosphoserine) (rxn08668_c0), EC 3.1.4.46
   H2O + Glycerophosphoserine => H+ + L-Serine + Glycerol-3-phosphate  (cytosol)

12. Glycerophosphodiester phosphodiesterase (Glycerophosphoglycerol) (rxn08669_c0), EC 3.1.4.46
   H2O + Glycerophosphoglycerol => H+ + Glycerol-3-phosphate + Glycerol  (cytosol)